Mismatch repair - Pararhodospirillum photometricum
KEGG pathway rpm03430
Organism: Pararhodospirillum photometricum (Prokaryotes > Bacteria > Alphaproteobacteria > Pararhodospirillum)
Genes are placed on KEGG's reference pathway by orthology. The organism may not use every step.
Only part of this genome's gene assignments is listed here.
Class: Genetic Information Processing > Replication and repair

[Genes]
ligA (RSPPHO_02302): DNA ligase [K01972; EC 6.5.1.2]
RSPPHO_03149: DNA polymerase III, alpha subunit [K02337; EC 2.7.7.7]
RSPPHO_03150: DNA polymerase III, alpha subunit [K02337; EC 2.7.7.7]
RSPPHO_00827: DNA polymerase III, beta subunit [K02338; EC 2.7.7.7]
RSPPHO_01918: DNA polymerase III, chi subunit [K02339; EC 2.7.7.7]
RSPPHO_00282: DNA polymerase III, delta subunit [K02340; EC 2.7.7.7]
RSPPHO_01305: DNA polymerase III, delta prime subunit [K02341; EC 2.7.7.7]
RSPPHO_00926: DNA polymerase III, epsilon subunit [K02342; EC 2.7.7.7]
RSPPHO_02078: DNA polymerase III, epsilon subunit [K02342; EC 2.7.7.7]
RSPPHO_02796: 3'-5' exonuclease [K02342; EC 2.7.7.7]
RSPPHO_03027: Exonuclease [K02342; EC 2.7.7.7]
RSPPHO_01471: DNA-directed DNA polymerase [K02343; EC 2.7.7.7]
RSPPHO_02958: Single-stranded DNA-binding protein [K03111]
mutS (RSPPHO_00295): DNA mismatch repair protein MutS [K03555]
mutL (RSPPHO_00417): DNA mismatch repair protein MutL [K03572]
RSPPHO_01317: Exodeoxyribonuclease 7 large subunit [K03601; EC 3.1.11.6]
RSPPHO_01447: Exodeoxyribonuclease VII small subunit [K03602; EC 3.1.11.6]
RSPPHO_00059: ATP-dependent DNA helicase, Rep family [K03657; EC 5.6.2.4]
RSPPHO_02430: Superfamily I DNA and RNA helicase [K03657; EC 5.6.2.4]
RSPPHO_01288: RecJ exonuclease [K07462; EC 3.1.-.-]
